Organism: Lacisediminihabitans profunda. Proteins placed by automatic annotation (unreviewed entries).

Sub-pathway: N(2)-acetyl-L-ornithine from L-glutamate
Step 1 of 4: amino-acid N-acetyltransferase (EC 2.3.1.1); glutamate N-acetyltransferase (EC 2.3.1.35). Genes: argJ (FVP33_08510, A0A5C8USJ9)
  L-glutamate + acetyl-CoA = N-acetyl-L-glutamate + CoA + H(+) [RHEA:24292]
  N(2)-acetyl-L-ornithine + L-glutamate = N-acetyl-L-glutamate + L-ornithine [RHEA:15349]
Step 2 of 4: acetylglutamate kinase (EC 2.7.2.8). Genes: argB (FVP33_08515, A0A5C8USN1)
  N-acetyl-L-glutamate + ATP = N-acetyl-L-glutamyl 5-phosphate + ADP [RHEA:14629]
Step 3 of 4: N-acetyl-gamma-glutamyl-phosphate reductase (EC 1.2.1.38). Genes: argC (FVP33_08505, A0A5C8UUC2)
  N-acetyl-L-glutamate 5-semialdehyde + phosphate + NADP(+) = N-acetyl-L-glutamyl 5-phosphate + NADPH + H(+) [RHEA:21588]

Sub-pathway: carbamoyl phosphate from bicarbonate
Step 1 of 1: carbamoyl-phosphate synthase (glutamine-hydrolyzing) (EC 6.3.5.5). Genes: carA (FVP33_03945, A0A5C8UVN4)
  hydrogencarbonate + L-glutamine + 2 ATP + H2O = carbamoyl phosphate + L-glutamate + 2 ADP + phosphate + 2 H(+) [RHEA:18633]
  L-glutamine + H2O = L-glutamate + NH4(+) [RHEA:15889]
Step 1 of 1: carbamoyl-phosphate synthase (glutamine-hydrolyzing) (EC 6.3.5.5); carbamoyl-phosphate synthase (ammonia) (EC 6.3.4.16). Genes: carB (FVP33_03940, A0A5C8UUU6)
  hydrogencarbonate + L-glutamine + 2 ATP + H2O = carbamoyl phosphate + L-glutamate + 2 ADP + phosphate + 2 H(+) [RHEA:18633]
  hydrogencarbonate + NH4(+) + 2 ATP = carbamoyl phosphate + 2 ADP + phosphate + 2 H(+) [RHEA:18029]

Sub-pathway: L-arginine from L-ornithine and carbamoyl phosphate
Step 2 of 3: argininosuccinate synthase (EC 6.3.4.5). Genes: argG (FVP33_08530, A0A5C8UVE4)
  L-citrulline + L-aspartate + ATP = 2-(N(omega)-L-arginino)succinate + AMP + diphosphate + H(+) [RHEA:10932]
Step 3 of 3: argininosuccinate lyase (EC 4.3.2.1). Genes: argH (FVP33_08535, A0A5C8UVD6)
  2-(N(omega)-L-arginino)succinate = fumarate + L-arginine [RHEA:24020]

Pathway: L-arginine biosynthesis (amino-acid biosynthesis) in Lacisediminihabitans profunda.
